DNA damage response > nucleotide excision repair (NER) > multi-functional TFIIh complex > core module > subunit XPD
Cenchrus purpureus, MapMan bin assignment (PLAZA 5.0)

Identifier: 14.6.3.2.1
Parent bin: DNA damage response > nucleotide excision repair (NER) > multi-functional TFIIh complex > core module

Genes assigned to this bin (2):
- GWHGAORA004577
- GWHGAORA039431
